One subsystem of EMBL GEMs Thermosipho melanesiensis BI429, a genome-scale metabolic model of Thermosipho melanesiensis BI429: 7 reactions and 8 genes.
The model file names no subsystems; reactions are grouped by the subsystem or pathway that their identifiers have in BiGG, VMH, KEGG or MetaCyc, so a group may be only a fragment of its pathway.

reaction | equation | compartment | EC | gene rule | PMID
Alanine racemase | L-Alanine <=> D-Alanine | cytosol | 5.1.1.1 | WP_012057247.1 | -
L-alanine transaminase | 2-Oxoglutarate + L-Alanine <=> L-Glutamate + Pyruvate | cytosol | 2.6.1.2 | WP_012057454.1 | -
Aspartate transaminase | 2-Oxoglutarate + L-Aspartate <=> L-Glutamate + Oxaloacetate | cytosol | 2.6.1.1 | WP_012056606.1 or WP_012057092.1 or WP_012057454.1 | -
E L-alanine-alpha-keto acid aminotransferase | L-Alanine + Oxaloacetate <=> L-Aspartate + Pyruvate | cytosol | 2.6.1.12 | WP_012056350.1 | -
Asparagine synthase (glutamine-hydrolysing) | L-Aspartate + ATP + L-Glutamine + H2O => AMP + L-Asparagine + L-Glutamate + H+ + Diphosphate | cytosol | 6.3.5.4 | WP_012056736.1 | -
L-asparaginase | L-Asparagine + H2O => L-Aspartate + Ammonium | cytosol | 3.5.1.38 | WP_012057105.1 | -
L-aspartase | L-Aspartate => Fumarate + Ammonium | cytosol | 4.3.1.1 | WP_012057566.1 | -

Subsystem: Alanine and Aspartate Metabolism